# Cellular respiration > oxidative phosphorylation > NADH dehydrogenase complex > module N (electron input) > component NQO2

Organism: Prasinoderma coloniale
Source: MapMan bin assignment (PLAZA 5.0)

Genes assigned to this bin (1):
- PRCOL_00000415

Identifier: 2.4.1.1.2
Parent bin: Cellular respiration > oxidative phosphorylation > NADH dehydrogenase complex > module N (electron input)
